# Methane metabolism - Mycobacterium basiliense
KEGG pathway mbai00680
Organism: Mycobacterium basiliense (Prokaryotes > Bacteria > Actinomycetota > Mycobacterium)
Derived from the reference map by orthology, which does not show that the pathway is active here.
Class: Metabolism > Energy metabolism

## Serine biosynthesis, glycerate-3P => serine (module M00020, complete in this genome)
Step 1: 3-Phospho-D-glycerate => 3-Phosphonooxypyruvate. 3-Phospho-D-glycerate + NAD+ <=> 3-Phosphonooxypyruvate + NADH + H+ (R01513, EC 1.1.1.95). Catalysed by D-3-phosphoglycerate dehydrogenase / 2-oxoglutarate reductase: yoaD (MB901379_00925), serA_2 (MB901379_01525).
Step 2: 3-Phosphonooxypyruvate => O-Phospho-L-serine. O-Phospho-L-serine + 2-Oxoglutarate <=> 3-Phosphonooxypyruvate + L-Glutamate (R04173, EC 2.6.1.52). Catalysed by phosphoserine aminotransferase: serC (MB901379_04055).
Step 3: O-Phospho-L-serine => L-Serine. O-Phospho-L-serine + H2O <=> L-Serine + Orthophosphate (R00582, EC 3.1.3.3). Catalysed by phosphoserine phosphatase: serB_2 (MB901379_01468).

## F420 biosynthesis, archaea (module M00378, partly present)
Step 1: 5-Amino-6-(1-D-ribitylamino)uracil => 5-Amino-5-(4-hydroxybenzyl)-6-(D-ribitylimino)-5,6-dihydrouracil. 5-Amino-6-(1-D-ribitylamino)uracil + L-Tyrosine + S-Adenosyl-L-methionine <=> 5-Amino-5-(4-hydroxybenzyl)-6-(D-ribitylimino)-5,6-dihydrouracil + Iminoglycine + L-Methionine + 5'-Deoxyadenosine (R12161, EC 2.5.1.147). Catalysed by FO synthase: MB901379_03732.
Step 2: 5-Amino-5-(4-hydroxybenzyl)-6-(D-ribitylimino)-5,6-dihydrouracil => 7,8-Didemethyl-8-hydroxy-5-deazariboflavin. 5-Amino-5-(4-hydroxybenzyl)-6-(D-ribitylimino)-5,6-dihydrouracil + S-Adenosyl-L-methionine <=> 7,8-Didemethyl-8-hydroxy-5-deazariboflavin + Ammonia + L-Methionine + 5'-Deoxyadenosine (R12162, EC 4.3.1.32). Catalysed by FO synthase: MB901379_03732.
Step 3: New starting compound: (2S)-2-Phospholactate => (2S)-Lactyl-2-diphospho-5'-guanosine. (2S)-2-Phospholactate + GTP <=> (2S)-Lactyl-2-diphospho-5'-guanosine + Diphosphate (R09397, EC 2.7.7.68). Catalysed by 2-phospho-L-lactate/phosphoenolpyruvate guanylyltransferase: cofC (MB901379_01544).
Step 4: (2S)-Lactyl-2-diphospho-5'-guanosine + 7,8-Didemethyl-8-hydroxy-5-deazariboflavin => Coenzyme F420-0. 7,8-Didemethyl-8-hydroxy-5-deazariboflavin + (2S)-Lactyl-2-diphospho-5'-guanosine <=> Coenzyme F420-0 + GMP (R09398, EC 2.7.8.28). Catalysed by LPPG:FO 2-phospho-L-lactate transferase: MB901379_01172.
Step 5: Coenzyme F420-0 => Coenzyme F420-1. Coenzyme F420-0 + GTP + L-Glutamate <=> Coenzyme F420-1 + GDP + Orthophosphate (R09399, EC 6.3.2.31). Catalysed by dehydro coenzyme F420 reductase / coenzyme F420-0:L-glutamate ligase / coenzyme F420-1:gamma-L-glutamate ligase: fbiB (MB901379_01171).
Step 6: Coenzyme F420-1 => Coenzyme F420. Coenzyme F420-1 + GTP + L-Glutamate <=> Coenzyme F420 + GDP + Orthophosphate (R09400, EC 6.3.2.34). Catalysed by dehydro coenzyme F420 reductase / coenzyme F420-0:L-glutamate ligase / coenzyme F420-1:gamma-L-glutamate ligase: fbiB.

## Formaldehyde assimilation, ribulose monophosphate pathway (module M00345, partly present)
Step 1: D-Ribulose 5-phosphate + Formaldehyde => D-arabino-Hex-3-ulose 6-phosphate. Reaction R05338. No gene is listed for this step.
Step 2: D-arabino-Hex-3-ulose 6-phosphate => D-Fructose 6-phosphate. Reaction R05339. No gene is listed for this step.
Step 3: D-Fructose 6-phosphate => D-Fructose 1,6-bisphosphate. ATP + D-Fructose 6-phosphate <=> ADP + D-Fructose 1,6-bisphosphate (R00756, EC 2.7.1.11). Catalysed by ATP-dependent phosphofructokinase / diphosphate-dependent phosphofructokinase: pfkA (MB901379_01514), pfp (MB901379_03054).
Step 4: D-Fructose 1,6-bisphosphate <=> D-Glyceraldehyde 3-phosphate. D-Fructose 1,6-bisphosphate <=> Glycerone phosphate + D-Glyceraldehyde 3-phosphate (R01068, EC 4.1.2.13). Catalysed by fructose-bisphosphate aldolase, class II: fba (MB901379_00560).

## Further reactions
  Glycine => L-Serine. 5,10-Methylenetetrahydrofolate + Glycine + H2O <=> Tetrahydrofolate + L-Serine (R00945, EC 2.1.2.1). Catalysed by glycine hydroxymethyltransferase: glyA2 (MB901379_00139), glyA1 (MB901379_03831).
  2-Phospho-D-glycerate <=> Phosphoenolpyruvate. 2-Phospho-D-glycerate <=> Phosphoenolpyruvate + H2O (R00658, EC 4.2.1.11). Catalysed by enolase 1/2/3: eno (MB901379_03912).
  Phosphoenolpyruvate => Oxaloacetate. Orthophosphate + Oxaloacetate <=> H2O + Phosphoenolpyruvate + CO2 (R00345, EC 4.1.1.31). Catalysed by phosphoenolpyruvate carboxylase: ppc (MB901379_02075).
  Oxaloacetate => (S)-Malate. (S)-Malate + NAD+ <=> Oxaloacetate + NADH + H+ (R00342, EC 1.1.1.37). Catalysed by malate dehydrogenase: mdh_2 (MB901379_03661).
  Acetate <=> Acetyl phosphate. ATP + Acetate <=> ADP + Acetyl phosphate (R00315, EC 2.7.2.1). Catalysed by acetate kinase: ackA (MB901379_00593).
  Acetyl phosphate <=> Acetyl-CoA. Acetyl-CoA + Orthophosphate <=> CoA + Acetyl phosphate (R00230, EC 2.3.1.8). Catalysed by phosphate acetyltransferase: pta (MB901379_00592).
  Acetate <=> Acetyl-CoA. ATP + Acetate + CoA <=> AMP + Diphosphate + Acetyl-CoA (R00235, EC 6.2.1.1). Catalysed by acetyl-CoA synthetase: acsA (MB901379_04560).
  (2R)-3-Sulfolactate => 3-Sulfopyruvate. (2R)-3-Sulfolactate + NAD+ <=> 3-Sulfopyruvate + NADH + H+ (R07136, EC 1.1.1.37). Catalysed by malate dehydrogenase: mdh_2.
  D-Fructose 1,6-bisphosphate => D-Fructose 6-phosphate. D-Fructose 1,6-bisphosphate + H2O <=> D-Fructose 6-phosphate + Orthophosphate (R00762, EC 3.1.3.11). Catalysed by fructose-1,6-bisphosphatase II: glpX (MB901379_03823).
  L-Serine => 5,10-Methylenetetrahydromethanopterin. L-Serine + 5,6,7,8-Tetrahydromethanopterin <=> 5,10-Methylenetetrahydromethanopterin + Glycine + H2O (R09099, EC 2.1.2.1). Catalysed by glycine hydroxymethyltransferase: glyA2, glyA1.
  2-Phospho-D-glycerate <=> 3-Phospho-D-glycerate (R01518, EC 5.4.2.11). Catalysed by 2,3-bisphosphoglycerate-dependent phosphoglycerate mutase: gpmA_1 (MB901379_00696).
  Phosphoenolpyruvate => Enolpyruvoyl-2-diphospho-5'-guanosine. Phosphoenolpyruvate + GTP <=> Enolpyruvoyl-2-diphospho-5'-guanosine + Diphosphate (R12646, EC 2.7.7.105). Catalysed by 2-phospho-L-lactate/phosphoenolpyruvate guanylyltransferase: cofC.
  Enolpyruvoyl-2-diphospho-5'-guanosine + 7,8-Didemethyl-8-hydroxy-5-deazariboflavin => Dehydro coenzyme F420-0. Enolpyruvoyl-2-diphospho-5'-guanosine + 7,8-Didemethyl-8-hydroxy-5-deazariboflavin <=> GMP + Dehydro coenzyme F420-0 (R12648, EC 2.7.8.28). Catalysed by LPPG:FO 2-phospho-L-lactate transferase: MB901379_01172.
  Dehydro coenzyme F420-0 => Coenzyme F420-0. Coenzyme F420-0 + FMN <=> Dehydro coenzyme F420-0 + Reduced FMN (R12720, EC 1.3.8.17). Catalysed by dehydro coenzyme F420 reductase / coenzyme F420-0:L-glutamate ligase / coenzyme F420-1:gamma-L-glutamate ligase: fbiB.
  Pyruvate => Phosphoenolpyruvate. ATP + Pyruvate + H2O <=> AMP + Phosphoenolpyruvate + Orthophosphate (R00199, EC 2.7.9.2). Catalysed by pyruvate, water dikinase: ppsA_3 (MB901379_03053).
  S-(Hydroxymethyl)glutathione => S-Formylglutathione. S-(Hydroxymethyl)glutathione + NAD+ <=> S-Formylglutathione + NADH + H+ (R06983, EC 1.1.1.284). Catalysed by S-(hydroxymethyl)glutathione dehydrogenase / alcohol dehydrogenase: adhD_3 (MB901379_04321).

## Modules complete in this genome
  Serine biosynthesis, glycerate-3P => serine (M00020)
